A KEGG organism pathway
Organism: Xanthomonas bundabergensis (Prokaryotes > Bacteria > other Gammaproteobacteria > Xanthomonas)
Genes are placed on KEGG's reference pathway by orthology. The organism may not use every step.
Only part of this genome's gene assignments is listed here.

## Interactions and regulation (reference wiring, genes placed by orthology)
- Key: -> activation, -| inhibition, => induced expression, =| repressed expression, --- binding, -+- dissociation, ..> indirect effect, -/- lost interaction, ... state change.
- AB3X10_12110 [cheA]/AB3X10_12145 [cheA] -> AB3X10_12240 [cheB] (phosphorylation)
- AB3X10_12240 [cheB] -> AB3X10_07730 [mcp]/AB3X10_07735 [mcp]/AB3X10_12190 [mcp] (demethylation, inhibition)
- AB3X10_07730 [mcp]/AB3X10_07735 [mcp]/AB3X10_12190 [mcp] -> AB3X10_12110 [cheA]/AB3X10_12145 [cheA]
- cheD -> AB3X10_07730 [mcp]/AB3X10_07735 [mcp]/AB3X10_12190 [mcp]
- the complex of fliN + fliM + fliG ..> motD/motB

## Genes
- fliG (AB3X10_12005): flagellar motor switch protein FliG [K02410]
- fliM (AB3X10_12035): flagellar motor switch protein FliM [K02416]
- fliN (AB3X10_12040): flagellar motor switch protein FliN [K02417]
- motD (AB3X10_12120): chemotaxis protein MotB [K02557]
- motB (AB3X10_19735): chemotaxis protein MotB [K02557]
- AB3X10_07730: methyl-accepting chemotaxis protein [K03406]
- AB3X10_07735: methyl-accepting chemotaxis protein [K03406]
- AB3X10_12190: Cache 3/Cache 2 fusion domain-containing protein [K03406]
- AB3X10_12110: chemotaxis protein CheA [K03407; EC 2.7.13.3]
- AB3X10_12145: chemotaxis protein CheA [K03407; EC 2.7.13.3]
- cheD (AB3X10_12235): chemotaxis protein CheD [K03411; EC 3.5.1.44]
- AB3X10_12240: chemotaxis response regulator protein-glutamate methylesterase [K03412; EC 3.1.1.61, 3.5.1.44]

This pathway is Bacterial chemotaxis - Xanthomonas bundabergensis.
KEGG pathway xbn02030
Class: Cellular Processes > Cell motility
